Organism: Aedes albopictus. Proteins placed by automatic annotation (unreviewed entries).

Sub-pathway: UMP from uridine
Step 1 of 1: uridine/cytidine kinase (EC 2.7.1.48). Genes: A0A023ELP2, A0A023EUT9
  cytidine + ATP = CMP + ADP + H(+) [RHEA:24674]
  uridine + ATP = UMP + ADP + H(+) [RHEA:16825]

Pathway: UMP biosynthesis via salvage pathway (pyrimidine metabolism) in Aedes albopictus.
